Aromatic Compounds Degradation, B Ketoadipate pathway in Microcystis aeruginosa NIES 843
Subsystem of EMBL GEMs Microcystis aeruginosa NIES 843, a genome-scale metabolic model of Microcystis aeruginosa NIES 843. It holds 6 reactions and 1 gene.
The model file names no subsystems; reactions are grouped by the subsystem or pathway that their identifiers have in BiGG, VMH, KEGG or MetaCyc, so a group may be only a fragment of its pathway.

1. Dehydroshikimate dehydratase, EC 4.2.1.118
   3-Dehydroshikimate -> H2O + 3,4-Dihydroxybenzoate  (cytosol)

2. Protocatechuate 3 4 dioxygenase, EC 1.13.11.3
   O2 + 3,4-Dihydroxybenzoate -> 2 H+ + Cis,cis-Butadiene-1,2,4-tricarboxylate  (cytosol)

3. MUCCY kt, EC 5.5.1.2
   H+ + Cis,cis-Butadiene-1,2,4-tricarboxylate -> 4-Carboxymuconolactone  (cytosol)

4. 4CMLCL kt, EC 4.1.1.44
   H+ + 4-Carboxymuconolactone -> CO2 + 5-Oxo-4,5-dihydrofuran-2-acetate  (cytosol)

5. 3-oxoadipate enol-lactone hydrolase, EC 3.1.1.24
   H2O + 5-Oxo-4,5-dihydrofuran-2-acetate -> H+ + 3-Oxoadipate  (cytosol)
   Genes: WP_012264328.1

6. 3-oxoadipate CoA-transferase, EC 2.8.3.6
   Succinyl-CoA + 3-Oxoadipate -> 3-Oxoadipyl-CoA + Succinate  (cytosol)